Menaquinone biosynthesis in Photobacterium indicum

Class: Quinol/quinone metabolism. Proteins placed by automatic annotation (unreviewed entries).

Sub-pathway: menaquinol from 1,4-dihydroxy-2-naphthoate
Step 1 of 2: 1,4-dihydroxy-2-naphthoate polyprenyltransferase (EC 2.5.1.74). Genes: menA (C9J47_16925, A0A2T3L6G7)
  an all-trans-polyprenyl diphosphate + 1,4-dihydroxy-2-naphthoate + H(+) = a 2-demethylmenaquinol + CO2 + diphosphate [RHEA:26478]
Step 2 of 2: demethylmenaquinone methyltransferase (EC 2.1.1.163); 2-methoxy-6-polyprenyl-1,4-benzoquinol methylase (EC 2.1.1.201). Genes: ubiE (C9J47_16205, A0A2T3L665)
  a 2-demethylmenaquinol + S-adenosyl-L-methionine = a menaquinol + S-adenosyl-L-homocysteine + H(+) [RHEA:42640]
  a 2-methoxy-6-(all-trans-polyprenyl)benzene-1,4-diol + S-adenosyl-L-methionine = a 5-methoxy-2-methyl-3-(all-trans-polyprenyl)benzene-1,4-diol + S-adenosyl-L-homocysteine + H(+) [RHEA:28286]

Not placed at a step:
Member: o-succinylbenzoate synthase (EC 4.2.1.113). Genes: menC (C9J47_13155, A0A2T3L8G8)
  (1R,6R)-6-hydroxy-2-succinyl-cyclohexa-2,4-diene-1-carboxylate = 2-succinylbenzoate + H2O [RHEA:10196]
Member: isochorismate synthase (EC 5.4.4.2). Genes: menF (C9J47_13170, A0A2T3L7S1)
  chorismate = isochorismate [RHEA:18985]
Member: 2-succinyl-5-enolpyruvyl-6-hydroxy-3-cyclohexene-1-carboxylic-acid synthase (EC 2.2.1.9). Genes: menD (C9J47_13165, A0A2T3L8I3)
  isochorismate + 2-oxoglutarate + H(+) = 5-enolpyruvoyl-6-hydroxy-2-succinyl-cyclohex-3-ene-1-carboxylate + CO2 [RHEA:25593]
Member: 2-succinyl-6-hydroxy-2,4-cyclohexadiene-1-carboxylate synthase (EC 4.2.99.20). Genes: menH (C9J47_13160, A0A2T3L7S0)
  5-enolpyruvoyl-6-hydroxy-2-succinyl-cyclohex-3-ene-1-carboxylate = (1R,6R)-6-hydroxy-2-succinyl-cyclohexa-2,4-diene-1-carboxylate + pyruvate [RHEA:25597]
Member: 1,4-dihydroxy-2-naphthoyl-CoA synthase (EC 4.1.3.36). Genes: menB (C9J47_04985, A0A2T3LEW6)
  2-succinylbenzoyl-CoA + H(+) = 1,4-dihydroxy-2-naphthoyl-CoA + H2O [RHEA:26562]
